# Protein biosynthesis > organelle translation machineries > plastidial ribosome > small subunit proteome > psRPS10 component

Organism: Cyanidioschyzon merolae
Source: MapMan bin assignment (Mercator4 X4, Ensembl Plants 39)

Genes assigned to this bin (1):
- rps10 (30S ribosomal protein S10)

Identifier: 17.6.2.2.10
Parent bin: Protein biosynthesis > organelle translation machineries > plastidial ribosome > small subunit proteome
